Regulon: LOC106325258 targets
Species: Brassica oleracea
Database: PlantRegMap

Genes with the motif in their promoter (1191):
LOC106337070, LOC106300852, LOC106297081, LOC106310586, LOC106296081, LOC106327002, LOC106297296, LOC106294151, LOC106325434, LOC106318969, LOC106297571, LOC106303050, LOC106320874, LOC106342250, LOC106338009, LOC106308304, LOC106310687, LOC106292933, LOC106312096, LOC106332272, LOC106293007, LOC106325818, LOC106304648, LOC106300992, LOC106317488,
LOC106312592, LOC106299089, LOC106319507, LOC106297156, LOC106328801, LOC106342908, LOC106311666, LOC106333860, LOC106298286, LOC106334610, LOC106326682, LOC106301842, LOC106328577, LOC106314348, LOC106341175, LOC106307626, LOC106314208, LOC106316009, LOC106341617, LOC106324505, LOC106313240, LOC106315519, LOC106341691, LOC106327862, LOC106295884,
LOC106326528, LOC106334254, LOC106297359, LOC106312436, LOC106328870, LOC106308623, LOC106340945, LOC106310679, LOC106295158, LOC106306982, LOC106339517, LOC106318191, LOC106315468, LOC106344886, LOC106303915, LOC106342413, LOC106341394, LOC106328735, LOC106340531, LOC106306788, LOC106338817, LOC106323193, LOC106313393, LOC106318967, LOC106312744,
LOC106335866, LOC106342072, LOC106318575, LOC106307307, LOC106310819, LOC106339756, LOC106344732, LOC106337052, LOC106315026, LOC106319997, LOC106321052, LOC106307868, LOC106305922, LOC106299180, LOC106303412, LOC106341624, LOC106327694, LOC106294471, LOC106301958, LOC106295360, LOC106316710, LOC106341677, LOC106337631, LOC106323000, LOC106295314,
LOC106328274, LOC106303821, LOC106325732, LOC106333061, LOC106308730, LOC106335461, LOC106326223, LOC106337726, LOC106322724, LOC106320527, LOC106306142, LOC106308369, LOC106344094, LOC106332359, LOC106307391, LOC106339214, LOC106292519, LOC106335880, LOC106308097, LOC106319954, LOC106332441, LOC106310329, LOC106308266, LOC106325876, LOC106299068,
TRNAP-AGG, LOC106299214, LOC106336619, LOC106341942, LOC106332443, LOC106321537, LOC106306321, LOC106298006, TRNAV-AAC, LOC106331774, LOC106342077, LOC106301799, LOC106300548, LOC106302994, LOC106331246, LOC106316821, LOC106327124, LOC106318978, LOC106314705, LOC106292940, LOC106339153, LOC106292768, LOC106304560, LOC106301827, LOC106318617,
LOC106302585, LOC106334692, LOC106335841, LOC106301414, LOC106321479, LOC106294082, LOC106339705, LOC106310972, LOC106326173, LOC106331113, LOC106318146, LOC106309094, LOC106318793, LOC106331826, LOC106301249, LOC106342762, LOC106304589, LOC106329495, LOC106345009, LOC106307035, LOC106305673, LOC106302956, LOC106336210, LOC106342753, LOC106312124,
LOC106303863, LOC106307762, LOC106315467, LOC106295598, LOC106335665, LOC106294480, LOC106342462, LOC106301497, LOC106295836, LOC106331586, LOC106325232, LOC106315357, LOC106344721, LOC106317713, LOC106315309, LOC106292714, LOC106300910, LOC106327508, LOC106293656, LOC106343308, LOC106308979, LOC106341772, LOC106327257, LOC106332092, LOC106342812,
LOC106309471, LOC106292212, LOC106293520, LOC106327137, LOC106308504, LOC106311972, LOC106325359, LOC106328244, LOC106324618, LOC106332938, LOC106343457, LOC106293846, LOC106329857, LOC106313447, LOC106337637, LOC106310526, LOC106296029, LOC106306004, LOC106316634, LOC106312940, LOC106311730, LOC106328948, LOC106338436, LOC106314605, LOC106295098,
LOC106334265, LOC106316807, LOC106293260, LOC106342619, LOC106328980, LOC106301407, LOC106304292, LOC106332215, LOC106327370, LOC106321424, LOC106330395, LOC106342187, LOC106308275, LOC106305522, LOC106309826, LOC106303706, LOC106293764, LOC106297799, LOC106333387, LOC106315706, LOC106296329, LOC106326893, LOC106337178, LOC106306961, LOC106316771,
LOC106327668, LOC106310299, LOC106316116, LOC106296814, LOC106298932, LOC106303617, LOC106309211, LOC106318133, LOC106320829, LOC106301250, LOC106336431, LOC106292395, LOC106318419, LOC106313100, LOC106322543, LOC106336478, LOC106334252, LOC106312998, LOC106299333, LOC106312338, LOC106317297, LOC106335307, LOC106319294, LOC106343418, LOC106304222,
LOC106325753, LOC106302209, LOC106314615, LOC106327574, LOC106304475, LOC106297713, LOC106299499, LOC106314977, LOC106326673, LOC106322568, LOC106331925, LOC106324943, LOC106316037, LOC106303352, LOC106298636, LOC106294842, LOC106323349, LOC106297433, LOC106319169, LOC106309781, LOC106312117, LOC106293399, LOC106324749, LOC106292620, LOC106308084,
LOC106340387, LOC106337826, LOC106304014, LOC106300316, LOC106338247, LOC106309926, LOC106336318, LOC106334564, LOC106344004, LOC106312961, LOC106327450, LOC106317821, LOC106296238, LOC106326211, LOC106337383, LOC106312143, LOC106318944, LOC106304221, LOC106324619, LOC106345020, LOC106303123, LOC106316784, LOC106300433, LOC106302144, LOC106304372,
LOC106343959, LOC106321204, LOC106342107, LOC106320924, LOC106302097, LOC106292458, LOC106318542, LOC106295309, LOC106330271, LOC106326250, LOC106297116, LOC106342796, LOC106306821, LOC106307237, LOC106333825, LOC106314936, LOC106327459, LOC106310199, LOC106328592, LOC106300334, LOC106302272, LOC106294131, LOC106309891, LOC106307372, LOC106315133,
LOC106328255, LOC106313040, LOC106309947, LOC106326295, LOC106301195, LOC106344390, LOC106333782, LOC106336937, LOC106339498, LOC106298453, LOC106301528, LOC106325052, LOC106305722, LOC106336590, LOC106340369, LOC106300618, LOC106313987, LOC106329339, LOC106303740, LOC106330592, LOC106302151, LOC106313770, LOC106307509, LOC106303355, LOC106335337,
LOC106339432, LOC106322799, LOC106336680, LOC106296817, LOC106312323, LOC106318830, LOC106306302, LOC106331295, LOC106313848, LOC106301605, LOC106316939, LOC106328610, LOC106328177, LOC106342476, LOC106322437, LOC106334511, LOC106319317, LOC106328152, LOC106314041, LOC106335577, LOC106327517, LOC106320596, LOC106339733, LOC106303829, LOC106317736,
LOC106335188, LOC106343893, LOC106335183, LOC106322572, LOC106314016, LOC106295655, LOC106307513, LOC106294527, LOC106343492, LOC106302196, LOC106301449, LOC106318345, LOC106302381, LOC106316220, LOC106324005, LOC106316583, LOC106331915, LOC106308347, LOC106334114, LOC106340820, LOC106304575, LOC106341979, LOC106338055, LOC106341853, LOC106324565,
LOC106301041, LOC106314563, LOC106300081, LOC106340286, LOC106316740, LOC106300178, LOC106296297, LOC106340705, LOC106343281, LOC106301783, LOC106296268, LOC106328174, LOC106314298, LOC106299529, LOC106335044, LOC106300399, LOC106309472, LOC106333417, LOC106335571, LOC106300263, LOC106317404, LOC106319829, LOC106311245, LOC106312525, LOC106300053,
LOC106295484, LOC106316790, LOC106315377, LOC106345103, LOC106339408, LOC106310110, LOC106336331, LOC106322616, LOC106303270, LOC106316559, LOC106297418, LOC106292529, LOC106307684, LOC106338957, LOC106294578, LOC106302133, LOC106292631, LOC106327900, LOC106335451, LOC106309654, LOC106319627, LOC106292894, LOC106312075, LOC106342690, LOC106318896,
LOC106327854, LOC106327830, LOC106342017, LOC106306087, LOC106305998, LOC106311006, LOC106325567, LOC106318022, LOC106336200, LOC106344258, LOC106316133, LOC106311771, LOC106336984, LOC106305206, LOC106298632, LOC106312206, LOC106292284, LOC106318499, LOC106326959, LOC106302142, LOC106303321, LOC106331180, LOC106296307, LOC106293491, LOC106326726,
LOC106333393, LOC106338858, LOC106334550, LOC106342764, LOC106315764, LOC106342591, LOC106335863, LOC106320872, LOC106335125, LOC106307644, LOC106292237, LOC106303044, LOC106312175, LOC106323344, LOC106301565, LOC106305393, LOC106334655, LOC106331926, LOC106307047, LOC106324751, LOC106341492, LOC106293492, LOC106306255, LOC106332994, LOC106307273,
LOC106321487, LOC106313175, LOC106307041, LOC106332033, LOC106314747, LOC106314921, LOC106327324, LOC106329496, LOC106296929, LOC106344298, LOC106328663, TRNAS-AGA, LOC106322708, LOC106298946, LOC106337565, LOC106306313, LOC106321071, LOC106315721, LOC106299223, LOC106333736, LOC106309791, TRNAM-CAU, LOC106318541, LOC106302379, LOC106327677,
LOC106336743, LOC106344687, LOC106327756, LOC106311189, LOC106292863, LOC106306635, LOC106322494, LOC106302028, LOC106335535, LOC106313869, LOC106306415, LOC106312321, LOC106322874, LOC106340770, LOC106310479, LOC106302160, LOC106305205, LOC106294068, LOC106300249, LOC106339698, LOC106321605, LOC106319324, LOC106292600, LOC106319957, LOC106328410,
LOC106303329, LOC106302747, LOC106300859, LOC106336325, LOC106326689, LOC106320952, LOC106312906, LOC106307189, LOC106310585, LOC106306626, LOC106339609, LOC106298758, LOC106312005, LOC106296639, LOC106326091, LOC106307042, LOC106344361, LOC106312388, LOC106309555, LOC106323364, LOC106320120, LOC106324661, LOC106305254, LOC106321772, LOC106317373,
LOC106295168, LOC106304852, LOC106312648, LOC106324533, LOC106332642, LOC106308060, LOC106307019, LOC106305961, LOC106305515, LOC106321000, LOC106342610, LOC106296074, LOC106343278, LOC106298303, LOC106311352, LOC106331326, LOC106319488, LOC106331198, LOC106336019, LOC106342601, LOC106297268, LOC106292673, LOC106324545, LOC106330379, LOC106316628,
LOC106295760, LOC106319127, LOC106312691, TRNAE-UUC, LOC106319461, LOC106297497, LOC106314167, LOC106338941, LOC106315677, LOC106333767, LOC106296606, LOC106335734, LOC106300977, LOC106325665, LOC106340975, LOC106317102, LOC106338773, LOC106343089, LOC106312885, LOC106335899, LOC106333421, LOC106314125, LOC106341705, TRNAA-AGC, LOC106320059,
LOC106294885, LOC106305337, LOC106298994, LOC106313957, LOC106307917, LOC106300239, LOC106323170, LOC106344445, LOC106340217, LOC106342906, LOC106336529, LOC106295897, LOC106339197, LOC106292460, LOC106341442, LOC106315654, LOC106315281, LOC106307853, LOC106316909, LOC106332541, LOC106323899, LOC106316720, LOC106318689, LOC106337080, LOC106325996,
LOC106318966, LOC106336546, LOC106313232, LOC106319402, LOC106324837, LOC106320000, LOC106302496, TRNAQ-CUG, LOC106327675, LOC106327119, LOC106330688, LOC106340125, LOC106297244, LOC106297345, LOC106343301, LOC106304189, LOC106333032, LOC106332740, LOC106334000, LOC106298330, LOC106333804, LOC106306685, LOC106301907, LOC106321026, LOC106335224,
LOC106312437, LOC106294834, LOC106331342, LOC106336114, LOC106343185, LOC106325934, LOC106292193, LOC106323194, LOC106342750, LOC106334859, LOC106324156, LOC106332934, LOC106297059, LOC106335131, LOC106319482, LOC106296287, LOC106342645, LOC106320286, LOC106327632, LOC106321340, LOC106318691, LOC106300581, LOC106337953, LOC106330273, LOC106307532,
LOC106329549, LOC106308303, LOC106329853, LOC106337167, LOC106343399, LOC106334777, LOC106309090, LOC106316996, LOC106334928, LOC106318783, LOC106309568, LOC106325659, LOC106340903, LOC106318416, LOC106334417, LOC106340435, LOC106327617, LOC106318000, LOC106293947, LOC106331727, LOC106322438, LOC106340580, LOC106342910, LOC106307963, LOC106298586,
LOC106298668, LOC106314616, LOC106336933, LOC106324568, LOC106325176, LOC106295443, LOC106292441, LOC106326881, LOC106310226, LOC106312089, LOC106294341, LOC106298074, LOC106314670, LOC106293092, LOC106294765, LOC106343071, LOC106311122, LOC106334886, LOC106295965, LOC106300193, LOC106303942, LOC106312921, LOC106322926, LOC106329094, LOC106323842,
LOC106319202, LOC106299658, LOC106318709, LOC106327559, LOC106307371, LOC106319468, LOC106332130, LOC106309763, LOC106301340, LOC106319033, LOC106328672, LOC106317271, LOC106338214, LOC106343423, LOC106311854, LOC106321106, LOC106334446, LOC106305921, LOC106322804, LOC106309834, LOC106323866, LOC106314818, LOC106309625, LOC106312869, LOC106340639,
LOC106342539, LOC106337590, LOC106300296, LOC106294953, LOC106301678, LOC106296601, LOC106338163, LOC106318602, LOC106303200, LOC106305455, LOC106296696, LOC106335456, LOC106292628, LOC106298261, LOC106333320, LOC106318147, LOC106312494, LOC106319099, LOC106325354, LOC106306444, LOC106338034, LOC106337958, LOC106302537, LOC106294610, LOC106335495,
LOC106329244, LOC106327634, LOC106305413, LOC106327084, LOC106319525, LOC106319680, LOC106318946, LOC106316368, LOC106340978, LOC106335531, LOC106313051, LOC106343649, LOC106310278, LOC106329095, LOC106330493, LOC106338031, LOC106293148, LOC106327582, LOC106310574, LOC106337594, LOC106327012, LOC106315486, LOC106312385, LOC106336857, LOC106297259,
LOC106309744, LOC106345102, LOC106322697, LOC106304654, LOC106298544, LOC106323331, LOC106333188, LOC106308565, LOC106322533, LOC106332971, LOC106304615, LOC106333465, LOC106333128, LOC106336254, LOC106300915, LOC106305399, LOC106306244, LOC106333967, LOC106301967, LOC106342937, LOC106326838, LOC106313368, LOC106305974, LOC106344364, LOC106310400,
LOC106342805, LOC106304328, LOC106324208, LOC106330260, LOC106336777, LOC106320958, LOC106308465, LOC106299543, LOC106292623, LOC106295831, LOC106344086, LOC106337159, LOC106326769, LOC106339906, LOC106343015, LOC106329236, LOC106332417, LOC106311751, LOC106327149, LOC106319645, LOC106327918, LOC106341638, LOC106343928, LOC106332246, LOC106310430,
LOC106334584, LOC106330351, LOC106339516, LOC106297053, LOC106307416, LOC106293557, LOC106342759, LOC106300815, LOC106331638, LOC106304206, LOC106307512, LOC106306174, LOC106293999, LOC106295498, LOC106322812, LOC106325470, LOC106324754, LOC106328396, LOC106332082, LOC106318453, LOC106294944, LOC106306601, LOC106324786, LOC106300374, LOC106343096,
LOC106339597, LOC106338071, LOC106300856, LOC106336553, LOC106339150, LOC106328374, LOC106303465, LOC106317350, LOC106306270, LOC106317023, LOC106300512, LOC106342658, LOC106309885, LOC106338307, LOC106328299, LOC106318053, LOC106302057, LOC106314455, LOC106321395, LOC106305291, LOC106338215, LOC106340141, LOC106296149, LOC106322466, LOC106320292,
LOC106303527, LOC106307892, LOC106342393, LOC106300784, LOC106296897, LOC106298936, LOC106295149, LOC106298985, LOC106314124, LOC106333774, LOC106319487, LOC106334789, LOC106304429, LOC106336251, LOC106300241, LOC106306675, LOC106331632, LOC106315617, LOC106342578, LOC106315372, LOC106330025, LOC106328772, LOC106296873, LOC106318153, LOC106336755,
LOC106341518, LOC106294091, LOC106339925, LOC106309258, LOC106295479, LOC106324614, LOC106331809, LOC106333484, LOC106307744, LOC106322850, LOC106298028, LOC106334319, LOC106339803, LOC106311218, LOC106306941, LOC106292950, LOC106329005, LOC106344008, LOC106343440, LOC106343350, LOC106337154, LOC106318615, LOC106308534, LOC106312515, LOC106337435,
LOC106325239, LOC106340525, LOC106344954, LOC106329523, LOC106308693, LOC106337589, LOC106303884, LOC106305304, LOC106313661, LOC106317971, LOC106298819, LOC106316157, LOC106340222, LOC106337606, LOC106304013, LOC106336157, LOC106313876, LOC106309235, LOC106302233, LOC106312466, LOC106327139, LOC106321200, LOC106319258, LOC106329229, LOC106304967,
LOC106308909, LOC106337086, LOC106323444, LOC106339752, LOC106336943, LOC106311035, LOC106296697, LOC106310371, LOC106304805, LOC106331805, LOC106321154, LOC106328849, LOC106332897, LOC106295379, LOC106335643, LOC106308826, LOC106342720, LOC106314410, LOC106316910, LOC106316473, LOC106313921, LOC106293139, LOC106343274, LOC106316010, LOC106323744,
LOC106296646, LOC106338787, LOC106303938, LOC106311677, LOC106319300, LOC106309956, LOC106296246, LOC106333406, LOC106295182, LOC106298095, LOC106293485, LOC106311717, LOC106304735, LOC106344327, LOC106308752, LOC106327087, LOC106344791, LOC106300950, LOC106292493, LOC106333139, LOC106309168, LOC106331353, TRNAN-GUU, LOC106335907, LOC106339295,
LOC106313330, LOC106293749, LOC106300510, LOC106310846, LOC106293054, LOC106303008, LOC106335466, LOC106333626, LOC106302256, LOC106322567, LOC106334283, LOC106331428, LOC106344177, LOC106333170, LOC106336158, LOC106305967, LOC106301488, LOC106311636, LOC106302800, LOC106332021, LOC106308095, LOC106311329, LOC106315457, LOC106342037, LOC106335522,
LOC106321144, LOC106307445, LOC106332237, LOC106335091, LOC106294297, LOC106335251, LOC106298032, LOC106295594, LOC106294064, LOC106342952, LOC106343207, LOC106310029, LOC106307876, LOC106329109, LOC106297992, LOC106344451, LOC106341785, LOC106293178, LOC106304430, LOC106303620, LOC106320801, LOC106332890, LOC106300808, LOC106337984, LOC106304106,
LOC106320300, LOC106295339, LOC106315598, LOC106342179, LOC106319581, LOC106319580, LOC106292477, LOC106318202, LOC106294704, LOC106341100, LOC106310591, LOC106305979, LOC106317128, LOC106307972, LOC106319295, LOC106306988, LOC106341950, LOC106329880, LOC106309366, LOC106299600, LOC106301682, LOC106327503, LOC106319236, LOC106318692, LOC106298776,
LOC106329555, LOC106301090, LOC106332648, LOC106306318, LOC106343490, LOC106335393, LOC106339528, LOC106323431, LOC106316727, LOC106312577, LOC106327374, LOC106318858, LOC106297110, LOC106336850, LOC106292783, LOC106341703, LOC106341868, LOC106300267, LOC106335865, LOC106342022, LOC106292753, LOC106323851, LOC106313446, LOC106316669, LOC106311951,
LOC106325877, LOC106330955, LOC106316269, LOC106317443, LOC106319125, LOC106293278, LOC106333602, LOC106294833, LOC106311642, LOC106305838, LOC106342234, LOC106300623, LOC106305307, LOC106326758, LOC106327909, LOC106342535
